L-homocysteine biosynthesis in Frankia casuarinae

Class: Amino-acid biosynthesis. Proteins placed by automatic annotation (unreviewed entries).

Sub-pathway: L-homocysteine from S-adenosyl-L-homocysteine
Step 1 of 1: adenosylhomocysteinase (EC 3.13.2.1). Genes: ahcY (Francci3_4454, Q2J4J2)
  S-adenosyl-L-homocysteine + H2O = L-homocysteine + adenosine [RHEA:21708]
